Pathway: beta-Lactam resistance - Fermentimonas caenicola
KEGG pathway pbt01501
Organism: Fermentimonas caenicola (Prokaryotes > Bacteria > Bacteroidota > Fermentimonas)
Genes are placed on KEGG's reference pathway by orthology. The organism may not use every step.
Only part of this genome's gene assignments is listed here.
Class: Human Diseases > Drug resistance: antimicrobial

[Interactions and regulation (reference wiring, genes placed by orthology)]
- beta-Lactam antibiotics inhibits ING2E5B_0320 [mrcA], ING2E5B_1323 [mrdA], ING2E5B_0223 [ftsI] and the complex of ING2E5B_0794 [acrB]/ING2E5B_1614 [acrB] + ING2E5B_0793 [acrA]/ING2E5B_1613 [acrA] + ING2E5B_0456 [tolC] group (ING2E5B_0456 [tolC], ING2E5B_0736 [tolC], ING2E5B_0792 [tolC], ING2E5B_1615 [tolC], ING2E5B_1857 [tolC]).
- beta-Lactam antibiotics indirectly activates ING2E5B_1230 [ampG].
- ING2E5B_1230 [ampG] indirectly activates ING2E5B_1739 [nagZ].

[Genes]
- ING2E5B_1739: hypothetical protein [K01207; EC 3.2.1.52]
- ING2E5B_0793: hypothetical protein [K03585]
- ING2E5B_1613: hypothetical protein [K03585]
- ING2E5B_0223: cell division protein FtsI (penicillin-binding protein 3) [K03587; EC 3.4.16.4]
- ING2E5B_0320: penicillin-binding protein 1A [K05366; EC 2.4.99.28, 3.4.16.4]
- ING2E5B_1323: penicillin-binding protein 2 [K05515; EC 3.4.16.4]
- ING2E5B_1230: beta-lactamase induction signal transducer [K08218]
- ING2E5B_0456: outer membrane efflux protein [K12340]
- ING2E5B_0736: outer membrane efflux protein [K12340]
- ING2E5B_0792: outer membrane efflux protein [K12340]
- ING2E5B_1615: hypothetical protein [K12340]
- ING2E5B_1857: hypothetical protein [K12340]
- ING2E5B_0794: putative transmembrane Acr-type transport protein [K18138]
- ING2E5B_1614: hypothetical protein [K18138]
